# RNA biosynthesis > transcriptional regulation > transcription factor (ARID)

Organism: Arabidopsis thaliana
Source: MapMan bin assignment (PLAZA 5.0)

Genes assigned to this bin (5):
- AT2G17410 (ARID/BRIGHT DNA-binding domain-containing protein)
- AT1G76510 (ARID/BRIGHT DNA-binding domain-containing protein)
- AT4G11400 (ARID/BRIGHT DNA-binding, ELM2 domain and myb-like DNA-binding domain-containing protein)
- AT2G46040 (ARID/BRIGHT AND ELM2 DNA-binding domain-containing protein)
- AT1G20910 (ARID/BRIGHT DNA-binding domain-containing protein)

Identifier: 15.5.25
Parent bin: RNA biosynthesis > transcriptional regulation
